Organism: Rattus norvegicus

## Subunits
Phosphatidylinositide phosphatase SAC1 (Sacm1l, UniProt Q9ES21), EC 3.1.3.-. Phosphoinositide phosphatase that hydrolyzes phosphatidylinositol 3-phosphate (PtdIns(3)P) and phosphatidylinositol 4-phosphate (PtdIns(4)P) (By similarity). Has low activity towards PtdIns(3,5)P2 (PubMed:10887188).
Protein VAC14 homolog (Vac14, UniProt Q80W92). The PI(3,5)P2 regulatory complex regulates both the synthesis and turnover of phosphatidylinositol 3,5-bisphosphate (PtdIns(3,5)P2). Acts as a positive activator of PIKfyve kinase activity. Also required to maintain normal levels of phosphatidylinositol 3-phosphate (PtdIns(3)P) and phosphatidylinositol 5-phosphate (PtdIns(5)P). Plays a role in the biogenesis of endosome carrier vesicles (ECV) / multivesicular bodies (MVB) transport intermediates from early endosomes (By similarity).
T-complex protein 1 subunit gamma (Cct3, UniProt Q6P502). Molecular chaperone; assists the folding of proteins upon ATP hydrolysis. As part of the BBS/CCT complex may play a role in the assembly of BBSome, a complex involved in ciliogenesis regulating transports vesicles to the cilia. Known to play a role, in vitro, in the folding of actin and tubulin. Plays a role in the assembly of the von Hippel-Lindau ubiquitination complex (By similarity). Interacts with DNAAF4 (By similarity).

## Reactions catalysed
PI(16:0/18:1(9Z)) + Adenosine triphosphate => PIP[5'](16:0/18:1(9Z)) + Adenosine diphosphate

Enzyme or complex: Polyphosphoinositide phosphatase